Amino sugar and nucleotide sugar metabolism in Brettanomyces bruxellensis
Subsystem of ecModel (Yeast-Species-GEMs, ec_Dekkera_bruxellensis_GEM), a genome-scale metabolic model of Brettanomyces bruxellensis. It holds 44 reactions and 22 genes.

- ATP + D-galactose -> ADP + alpha-D-galactose 1-phosphate + H+ in the cytoplasm. galactokinase (EC 2.7.1.6), encoded by Dekkera_bruxellensis@Seq_4659.
- alpha-D-galactose 1-phosphate + H+ + UTP -> diphosphate + UDP-D-galactose in the cytoplasm. galactose-1-phosphate uridylyltransferase (EC 2.7.7.12), encoded by Dekkera_bruxellensis@Seq_3293.
- UDP-D-galactose -> UDP-D-glucose in the cytoplasm. UDPglucose 4-epimerase (reversible) (EC 5.1.3.2, 5.1.3.3), encoded by Dekkera_bruxellensis@Seq_4119.
- UDP-D-glucose -> UDP-D-galactose in the cytoplasm. UDPglucose 4-epimerase (EC 5.1.3.2, 5.1.3.3), encoded by Dekkera_bruxellensis@Seq_4119.
- D-glucose 1-phosphate + UDP-D-galactose -> alpha-D-galactose 1-phosphate + UDP-D-glucose in the cytoplasm. UDPglucose--hexose-1-phosphate uridylyltransferase (reversible) (EC 2.7.7.12), encoded by Dekkera_bruxellensis@Seq_3293.
- alpha-D-galactose 1-phosphate + UDP-D-glucose -> D-glucose 1-phosphate + UDP-D-galactose in the cytoplasm. UDPglucose--hexose-1-phosphate uridylyltransferase (EC 2.7.7.12), encoded by Dekkera_bruxellensis@Seq_3293.
- D-glucose 1-phosphate -> D-glucose 6-phosphate in the cytoplasm. phosphoglucomutase (reversible) (EC 5.4.2.2), encoded by A0A3F2Y1L3_DEKBR.
- D-glucose 6-phosphate -> D-glucose 1-phosphate in the cytoplasm. phosphoglucomutase (EC 5.4.2.2), encoded by A0A3F2Y1L3_DEKBR.
- D-glucose 1-phosphate + H+ + UTP + 2.9728e-06 prot_A0A3F2Y293 -> diphosphate + UDP-D-glucose in the cytoplasm. UTP-glucose-1-phosphate uridylyltransferase (No1), encoded by A0A3F2Y293_DEKBR.
- diphosphate + UDP-D-glucose + 4.3745e-05 prot_A0A3F2Y293 -> D-glucose 1-phosphate + H+ + UTP in the cytoplasm. UTP-glucose-1-phosphate uridylyltransferase (reversible) (No1), encoded by A0A3F2Y293_DEKBR.
- H+ + N-acetyl-alpha-D-glucosamine 1-phosphate + UTP -> diphosphate + UDP-N-acetyl-alpha-D-glucosamine in the cytoplasm. UDP-N-acetylglucosamine diphosphorylase (EC 2.7.7.23), encoded by A0A3F2Y7I5_DEKBR.
- diphosphate + UDP-N-acetyl-alpha-D-glucosamine -> H+ + N-acetyl-alpha-D-glucosamine 1-phosphate + UTP in the cytoplasm. UDP-N-acetylglucosamine diphosphorylase (reversible) (EC 2.7.7.23), encoded by A0A3F2Y7I5_DEKBR.
- N-acetyl-alpha-D-glucosamine 1-phosphate + 9.4482e-05 prot_A0A3F2YA65 -> N-acetyl-D-glucosamine 6-phosphate in the cytoplasm. phosphoacetylglucosamine mutase (reversible) (No1), encoded by A0A3F2YA65_DEKBR.
- CoA + H+ + N-acetyl-D-glucosamine 6-phosphate -> acetyl-CoA + alpha-D-glucosamine 6-phosphate in the cytoplasm. N-acetylglucosamine-6-phosphate synthase (reversible) (EC 2.3.1.4), encoded by Dekkera_bruxellensis@Seq_2587.
- acetyl-CoA + alpha-D-glucosamine 6-phosphate -> CoA + H+ + N-acetyl-D-glucosamine 6-phosphate in the cytoplasm. N-acetylglucosamine-6-phosphate synthase (EC 2.3.1.4), encoded by Dekkera_bruxellensis@Seq_2587.
- N-acetyl-D-glucosamine 6-phosphate + 9.4482e-05 prot_A0A3F2YA65 -> N-acetyl-alpha-D-glucosamine 1-phosphate in the cytoplasm. phosphoacetylglucosamine mutase (No1), encoded by A0A3F2YA65_DEKBR.
- alpha-D-glucosamine 6-phosphate + 9.4482e-05 prot_A0A3F2YA65 -> alpha-D-glucosamine 1-phosphate in the cytoplasm. phosphoglucosamine mutase (reversible) (No1), encoded by A0A3F2YA65_DEKBR.
- alpha-D-glucosamine 1-phosphate + 9.4482e-05 prot_A0A3F2YA65 -> alpha-D-glucosamine 6-phosphate in the cytoplasm. phosphoglucosamine mutase (No1), encoded by A0A3F2YA65_DEKBR.
- UDP-N-acetyl-alpha-D-glucosamine -> pmet_r_0272 in the cytoplasm. chitin synthase (arm), encoded by A0A3F2XX49_DEKBR or A0A3F2Y7C2_DEKBR or A0A3F2Y2Y8_DEKBR or A0A3F2Y0H3_DEKBR.
- pmet_r_0272 + 6.8477e-07 prot_A0A3F2XX49 -> chitin + H+ + UDP in the cytoplasm. chitin synthase (No1), encoded by A0A3F2XX49_DEKBR.
- chitin [cytoplasm] + H2O [cytoplasm] -> acetate [cytoplasm] + chitosan [cell envelope] + H+ [cytoplasm]. chitin deacetylase (EC 3.5.1.41), encoded by A0A3F2Y0P5_DEKBR.
- pmet_r_0272 + 6.8477e-07 prot_A0A3F2Y7C2 -> chitin + H+ + UDP in the cytoplasm. chitin synthase (No2), encoded by A0A3F2Y7C2_DEKBR.
- pmet_r_0272 + 6.8477e-07 prot_A0A3F2Y2Y8 -> chitin + H+ + UDP in the cytoplasm. chitin synthase (No3), encoded by A0A3F2Y2Y8_DEKBR.
- pmet_r_0272 + 6.8477e-07 prot_A0A3F2Y0H3 -> chitin + H+ + UDP in the cytoplasm. chitin synthase (No4), encoded by A0A3F2Y0H3_DEKBR.
- D-glucose 6-phosphate + 1.0046e-07 prot_A0A3F2Y746 -> D-fructose 6-phosphate in the cytoplasm. glucose-6-phosphate isomerase (No1), encoded by A0A3F2Y746_DEKBR.
- D-fructose 6-phosphate + L-glutamine -> alpha-D-glucosamine 6-phosphate + L-glutamate in the cytoplasm. glutamine-fructose-6-phosphate transaminase (EC 2.6.1.16), encoded by A0A3F2Y249_DEKBR.
- D-fructose 6-phosphate + 4.2735e-07 prot_A0A3F2Y746 -> D-glucose 6-phosphate in the cytoplasm. glucose-6-phosphate isomerase (reversible) (No1), encoded by A0A3F2Y746_DEKBR.
- D-fructose 6-phosphate + 1.9701e-06 prot_A0A3F2Y9P9 -> D-mannose 6-phosphate in the cytoplasm. mannose-6-phosphate isomerase (reversible) (No1), encoded by A0A3F2Y9P9_DEKBR.
- D-mannose 6-phosphate + 1.1795e-08 prot_A0A3F2Y9P9 -> D-fructose 6-phosphate in the cytoplasm. mannose-6-phosphate isomerase (No1), encoded by A0A3F2Y9P9_DEKBR.
- D-mannose 6-phosphate + 2.0591e-06 prot_A0A3F2Y282 -> D-mannose 1-phosphate in the cytoplasm. phosphomannomutase (reversible) (No1), encoded by A0A3F2Y282_DEKBR.
- D-mannose 1-phosphate + GTP + H+ -> diphosphate + GDP-alpha-D-mannose in the cytoplasm. mannose-1-phosphate guanylyltransferase (EC 2.7.7.13), encoded by A0A3F2Y7A7_DEKBR.
- D-mannose 1-phosphate + 6.3131e-05 prot_A0A3F2Y282 -> D-mannose 6-phosphate in the cytoplasm. phosphomannomutase (No1), encoded by A0A3F2Y282_DEKBR.
- ATP + D-fructose -> pmet_r_0533 in the cytoplasm. hexokinase (D-fructose:ATP) (arm), encoded by A0A3F2YAF6_DEKBR or A0A3F2Y4Q4_DEKBR.
- pmet_r_0533 + 3.1222e-08 prot_A0A3F2YAF6 -> ADP + D-fructose 6-phosphate + H+ in the cytoplasm. hexokinase (D-fructose:ATP) (No1), encoded by A0A3F2YAF6_DEKBR.
- pmet_r_0533 + 3.1222e-08 prot_A0A3F2Y4Q4 -> ADP + D-fructose 6-phosphate + H+ in the cytoplasm. hexokinase (D-fructose:ATP) (No2), encoded by A0A3F2Y4Q4_DEKBR.
- ATP + D-glucose -> pmet_r_0534 in the cytoplasm. hexokinase (D-glucose:ATP) (arm), encoded by A0A3F2YAF6_DEKBR or A0A3F2XYW0_DEKBR or A0A3F2Y4Q4_DEKBR.
- 1.8618e-07 prot_A0A3F2YAF6 + pmet_r_0534 -> ADP + D-glucose 6-phosphate + H+ in the cytoplasm. hexokinase (D-glucose:ATP) (No1), encoded by A0A3F2YAF6_DEKBR.
- pmet_r_0534 + 1.8618e-07 prot_A0A3F2XYW0 -> ADP + D-glucose 6-phosphate + H+ in the cytoplasm. hexokinase (D-glucose:ATP) (No2), encoded by A0A3F2XYW0_DEKBR.
- 1.8618e-07 prot_A0A3F2Y4Q4 + pmet_r_0534 -> ADP + D-glucose 6-phosphate + H+ in the cytoplasm. hexokinase (D-glucose:ATP) (No3), encoded by A0A3F2Y4Q4_DEKBR.
- ATP + D-mannose -> pmet_r_0535 in the cytoplasm. hexokinase (D-mannose:ATP) (arm), encoded by A0A3F2YAF6_DEKBR or A0A3F2Y4Q4_DEKBR.
- 1.8618e-07 prot_A0A3F2YAF6 + pmet_r_0535 -> ADP + D-mannose 6-phosphate + H+ in the cytoplasm. hexokinase (D-mannose:ATP) (No1), encoded by A0A3F2YAF6_DEKBR.
- 1.8618e-07 prot_A0A3F2Y4Q4 + pmet_r_0535 -> ADP + D-mannose 6-phosphate + H+ in the cytoplasm. hexokinase (D-mannose:ATP) (No2), encoded by A0A3F2Y4Q4_DEKBR.
- alpha-D-ribose 1-phosphate(2-) -> ribose-5-phosphate in the cytoplasm. phosphopentomutase (EC 5.4.2.2, 5.4.2.7), encoded by A0A3F2Y1L3_DEKBR or A0A3F2Y7F2_DEKBR.
- ribose-5-phosphate -> alpha-D-ribose 1-phosphate(2-) in the cytoplasm. phosphopentomutase (reversible) (EC 5.4.2.2, 5.4.2.7), encoded by A0A3F2Y1L3_DEKBR or A0A3F2Y7F2_DEKBR.